CDP-diacylglycerol biosynthesis in Yimella lutea

Class: Phospholipid metabolism. Proteins placed by automatic annotation (unreviewed entries).

Sub-pathway: CDP-diacylglycerol from sn-glycerol 3-phosphate
Step 3 of 3: phosphatidate cytidylyltransferase (EC 2.7.7.41). Genes: FB459_2858 (A0A542EJ12)
  a 1,2-diacyl-sn-glycero-3-phosphate + CTP + H(+) = a CDP-1,2-diacyl-sn-glycerol + diphosphate [RHEA:16229]
